# estExt_fgenesh1_pg.C_Chr_160021 targets

Organism: Ostreococcus lucimarinus
Source: PlantRegMap
Method: promoter scan with the factor's binding motif, no further support

Genes with the motif in their promoter (1116):
eugene.0100010483, gwEuk.6.277.1, e_gwEuk.14.360.1, fgenesh1_pg.C_Chr_21000050, gwEuk.2.275.1, fgenesh1_pg.C_Chr_13000003, ost_16_007_016, e_gwEuk.9.321.1, eugene.1500010096, ost_06_009_065, gwEuk.4.385.1, gwEuk.3.536.1, eugene.0600010404, eugene.1600010126, e_gwEuk.6.682.1, gwEuk.3.657.1, ost_03_003_041, eugene.0300010447, ost_04_023_026, estExt_fgenesh1_pg.C_Chr_150060, fgenesh1_pg.C_Chr_7000121, eugene.1700010039, ost_17_001_055, eugene1.1.0200013200, fgenesh1_pg.C_Chr_15000122,
ost_10_007_032, ost_07_007_029, eugene1.1.0200012270, ost_01_016_063, fgenesh1_pg.C_Chr_12000153, e_gwEuk.8.509.1, eugene.0700010201, eugene.0300010014, eugene.0600010199, eugene.1800010011, eugene.0700010413, e_gwEuk.3.674.1, estExt_fgenesh1_pm.C_Chr_70013, estExt_fgenesh1_pm.C_Chr_150053, ost_14_014_097, e_gwEuk.6.522.1, eugene.0500010194, e_gwEuk.10.377.1, estExt_GenewiseEukaryote.C_Chr_30158, eugene.0400010234, gwEuk.4.463.1, ost_13_011_015, estExt_fgenesh1_pg.C_Chr_20147, eugene.1600010028, e_gwEuk.2.547.1,
fgenesh1_pg.C_Chr_5000163, fgenesh1_pg.C_Chr_4000227, e_gwEuk.3.140.1, e_gwEuk.8.390.1, gwEuk.6.727.1, eugene.1200010244, eugene.0600010345, eugene.1700010173, estExt_Genewise_ext.C_Chr_50318, gwEuk.7.442.1, eugene.1300010158, fgenesh1_pg.C_Chr_8000112, fgenesh1_pg.C_Chr_1000095, estExt_fgenesh1_pg.C_Chr_40085, eugene.0200010414, eugene.1000010082, eugene.0300010559, fgenesh1_pg.C_Chr_1000339, gwEuk.10.431.1, estExt_fgenesh1_pg.C_Chr_80116, eugene.0400010222, ost_01_016_079, fgenesh1_pg.C_Chr_6000295, gwEuk.9.265.1, estExt_fgenesh1_pg.C_Chr_40117,
eugene.0900010403, eugene1.1.0200012200, estExt_fgenesh1_pg.C_Chr_200117, estExt_fgenesh1_pg.C_Chr_160128, eugene.0800010094, eugene.1300010267, ost_17_004_079, e_gwEuk.6.294.1, e_gwEuk.16.22.1, fgenesh1_pm.C_Chr_9000023, eugene.0900010062, eugene.1400010037, eugene.1800010028, eugene.0700010339, gwEuk.13.292.1, eugene.1300010084, eugene.0400010018, eugene.0500010079, eugene.1400010225, eugene.0200010168, e_gwEuk.5.344.1, eugene.1300010172, estExt_GenewiseEukaryote.C_Chr_30028, ost_17_004_002, e_gwEuk.8.188.1,
eugene.2100010133, gwEuk.14.355.1, fgenesh1_pg.C_Chr_20000158, eugene.1500010127, eugene.0900010267, fgenesh1_pm.C_Chr_3000002, gwEuk.19.103.1, ost_04_020_022, estExt_Genewise_ext.C_Chr_30103, eugene.2000010113, e_gwEuk.20.499.1, ost_14_012_040, gwEuk.15.219.1, eugene.0300010545, ost_06_016_064, e_gwEuk.15.60.1, fgenesh1_pg.C_Chr_7000026, gwEuk.7.376.1, eugene.0500010120, estExt_GenewiseEukaryote.C_Chr_160081, e_gwEuk.5.432.1, eugene.1700010065, ost_16_010_077, eugene.0900010335, eugene1.1.0200013230,
C_Chr_9000090, e_gwEuk.8.201.1, estExt_Genewise_ext.C_Chr_120393, fgenesh1_pm.C_Chr_16000047, eugene.2000010189, eugene.0700010056, fgenesh1_pg.C_Chr_11000243, ost_09_011_089, fgenesh1_pg.C_Chr_10000073, gwEuk.6.340.1, ost_13_001_100, e_gwEuk.14.81.1, eugene.1300010275, ost_03_014_064, eugene.1200010310, estExt_fgenesh1_pg.C_Chr_100054, gwEuk.5.576.1, fgenesh1_pg.C_Chr_5000083, fgenesh1_pg.C_Chr_12000128, eugene.2100010078, e_gwEuk.10.415.1, fgenesh1_pg.C_Chr_14000027, e_gwEuk.4.602.1, eugene.0800010392, e_gwEuk.2.115.1,
fgenesh1_pg.C_Chr_3000334, eugene.1000010275, e_gwEuk.6.543.1, fgenesh1_pg.C_Chr_7000231, gwEuk.1.638.1, eugene.1400010342, eugene.0300010174, eugene.0300010526, eugene.0500010357, eugene.2100010062, estExt_fgenesh1_pg.C_Chr_170087, eugene.1100010196, eugene.0500010384, gwEuk.14.398.1, eugene.0800010017, ost_14_015_012, eugene.1200010161, eugene.1500010211, eugene1.1.0200012810, ost_17_003_080, estExt_Genewise_ext.C_Chr_90302, e_gwEuk.4.110.1, e_gwEuk.6.198.1, eugene.0300010076, eugene.0300010169,
gwEuk.21.195.1, eugene.0700010208, C_Chr_5000079, eugene.0400010309, gwEuk.12.161.1, gwEuk.7.159.1, eugene.1500010147, fgenesh1_pg.C_Chr_3000007, eugene.2000010076, eugene.0200010447, ost_03_007_073, e_gwEuk.14.461.1, eugene.0700010350, e_gwEuk.11.89.1, eugene.1100010004, eugene.0600010118, eugene.1900010049, e_gwEuk.19.39.1, eugene.1800010034, eugene.1700010081, eugene.0700010078, eugene.0900010108, eugene.0200010497, eugene.1600010189, ost_01_025_065,
e_gwEuk.2.112.1, fgenesh1_pm.C_Chr_6000020, gwEuk.21.147.1, e_gwEuk.6.138.1, estExt_fgenesh1_pg.C_Chr_50284, e_gwEuk.6.47.1, eugene.0500010477, eugene.1300010283, e_gwEuk.11.30.1, eugene.0600010338, fgenesh1_pg.C_Chr_9000012, gwEuk.8.596.1, e_gwEuk.6.626.1, eugene1.1.0200013655, eugene.2100010088, eugene.0100010189, fgenesh1_pm.C_Chr_21000038, fgenesh1_pg.C_Chr_5000293, ost_15_004_018, eugene.0200010034, e_gwEuk.13.11.1, gwEuk.10.483.1, fgenesh1_pg.C_Chr_2000323, eugene.0100010152, eugene.0700010393,
e_gwEuk.3.514.1, eugene.0900010090, e_gwEuk.3.390.1, eugene.1200010009, eugene.1100010287, eugene.0100010662, eugene.0300010347, gwEuk.6.612.1, fgenesh1_pg.C_Chr_4000235, gwEuk.11.165.1, e_gwEuk.10.388.1, fgenesh1_pg.C_Chr_10000201, fgenesh1_pg.C_Chr_21000121, estExt_fgenesh1_pg.C_Chr_20172, fgenesh1_pg.C_Chr_14000237, fgenesh1_pg.C_Chr_7000005, eugene.2000010077, eugene.0100010142, eugene.0500010402, eugene.1600010108, e_gwEuk.7.372.1, eugene.0300010376, C_Chr_6000058, eugene.0200010011, e_gwEuk.6.273.1,
eugene.1500010210, eugene.1600010135, eugene.1100010308, fgenesh1_pg.C_Chr_12000016, fgenesh1_pg.C_Chr_2000146, gwEuk.8.147.1, eugene.0500010046, eugene.0500010398, e_gwEuk.12.319.1, eugene.0100010228, eugene1.1.0200012680, gwEuk.3.731.1, ost_09_005_028, fgenesh1_pg.C_Chr_1000218, e_gwEuk.11.28.1, e_gwEuk.1.313.1, gwEuk.10.459.1, e_gwEuk.3.660.1, e_gwEuk.16.28.1, eugene.1700010078, eugene.0100010327, eugene.1100010237, fgenesh1_pg.C_Chr_14000252, ost_14_004_107, estExt_Genewise_ext.C_Chr_30295,
ost_05_020_073, eugene.1400010082, eugene.0300010527, fgenesh1_pg.C_Chr_7000174, fgenesh1_pg.C_Chr_21000123, gwEuk.1.548.1, eugene.1700010113, gwEuk.4.655.1, e_gwEuk.4.75.1, e_gwEuk.17.24.1, fgenesh1_pg.C_Chr_1000159, estExt_Genewise_ext.C_Chr_20402, ost_02_008_036, eugene1.1.0200013420, eugene.0500010064, eugene.0300010350, ost_08_007_098, e_gwEuk.7.508.1, e_gwEuk.2.302.1, eugene.0100010217, eugene.0300010141, eugene.1400010188, ost_07_016_050, gwEuk.13.295.1, eugene.1800010002,
fgenesh1_pg.C_Chr_9000273, eugene.1000010263, fgenesh1_pg.C_Chr_21000017, fgenesh1_pg.C_Chr_9000267, ost_06_018_048, e_gwEuk.11.338.1, eugene.1200010188, e_gwEuk.2.124.1, eugene.1700010056, gwEuk.16.203.1, eugene.1200010170, fgenesh1_pg.C_Chr_7000269, ost_01_011_094, estExt_fgenesh1_pg.C_Chr_190046, gwEuk.14.180.1, estExt_fgenesh1_pg.C_Chr_50353, fgenesh1_pg.C_Chr_8000271, ost_06_011_063, fgenesh1_pg.C_Chr_11000203, ost_01_001_043, ost_03_015_085, e_gwEuk.3.665.1, fgenesh1_pg.C_Chr_10000001, eugene.0200010088, fgenesh1_pg.C_Chr_1000419,
eugene.0300010396, gwEuk.8.46.1, estExt_fgenesh1_pg.C_Chr_10089, eugene.1500010223, gwEuk.6.507.1, estExt_fgenesh1_pg.C_Chr_170017, gwEuk.8.328.1, gwEuk.13.136.1, gwEuk.6.300.1, fgenesh1_pg.C_Chr_10000037, eugene.0400010053, estExt_fgenesh1_pg.C_Chr_50328, eugene.1100010256, e_gwEuk.5.354.1, estExt_Genewise_ext.C_Chr_90032, fgenesh1_pg.C_Chr_1000380, e_gwEuk.15.291.1, eugene.1600010253, eugene.1700010070, ost_16_007_129, e_gwEuk.14.120.1, estExt_Genewise_ext.C_Chr_10878, e_gwEuk.15.88.1, eugene.0100010330, e_gwEuk.4.193.1,
eugene.1600010239, estExt_fgenesh1_pg.C_Chr_20327, e_gwEuk.7.436.1, estExt_fgenesh1_pg.C_Chr_140282, eugene.0500010205, ost_07_011_081, eugene.1300010289, estExt_fgenesh1_pg.C_Chr_20006, ost_05_004_008, eugene.0800010225, estExt_fgenesh1_pg.C_Chr_10005, e_gwEuk.17.160.1, e_gwEuk.10.420.1, eugene.0800010119, eugene.1400010160, fgenesh1_pg.C_Chr_13000045, gwEuk.5.571.1, fgenesh1_pg.C_Chr_6000055, eugene.0600010121, eugene.0100010440, fgenesh1_pg.C_Chr_7000156, gwEuk.11.273.1, ost_21_004_048, eugene.0100010279, eugene.0200010186,
fgenesh1_pg.C_Chr_4000393, C_Chr_13000004, ost_01_019_101, eugene.0100010356, eugene.1000010358, eugene.1400010229, eugene.1400010306, eugene.1500010190, gwEuk.4.70.1, ost_04_020_031, gwEuk.3.509.1, fgenesh1_pg.C_Chr_8000153, e_gwEuk.9.519.1, e_gwEuk.7.266.1, eugene.0800010006, gwEuk.11.450.1, e_gwEuk.13.1.1, gwEuk.1.696.1, estExt_GenewiseEukaryote.C_Chr_40538, e_gwEuk.20.335.1, eugene.1000010167, fgenesh1_pg.C_Chr_6000029, e_gwEuk.3.393.1, eugene.0300010364, estExt_GenewiseEukaryote.C_Chr_70012,
eugene.0700010300, ost_05_014_108, eugene.0300010415, ost_03_020_045, estExt_GenewiseEukaryote.C_Chr_140051, fgenesh1_pg.C_Chr_11000003, ost_05_019_100, eugene1.1.0200012940, e_gwEuk.10.520.1, fgenesh1_pg.C_Chr_1000212, estExt_fgenesh1_pg.C_Chr_20085, eugene.2100010031, e_gwEuk.10.147.1, gwEuk.2.648.1, eugene.2000010061, estExt_fgenesh1_pg.C_Chr_140037, eugene.0100010335, fgenesh1_pg.C_Chr_15000198, estExt_Genewise_ext.C_Chr_30475, fgenesh1_pg.C_Chr_19000064, eugene.1000010298, eugene.0600010461, eugene.0100010261, e_gwEuk.2.496.1, eugene.1300010120,
estExt_fgenesh1_pg.C_Chr_180027, eugene.2100010165, fgenesh1_pg.C_Chr_6000015, gwEuk.4.617.1, gwEuk.4.558.1, e_gwEuk.8.471.1, fgenesh1_pg.C_Chr_7000064, eugene.0800010272, gwEuk.2.269.1, eugene.0700010428, eugene.0200010281, estExt_fgenesh1_pg.C_Chr_50152, fgenesh1_pg.C_Chr_16000062, e_gwEuk.13.42.1, eugene.1800010077, e_gwEuk.5.486.1, gwEuk.21.238.1, eugene.1000010103, fgenesh1_pg.C_Chr_9000308, gwEuk.2.554.1, eugene.0500010201, eugene.2100010018, e_gwEuk.9.154.1, e_gwEuk.11.137.1, eugene.0200010155,
eugene.0400010304, gwEuk.12.159.1, gwEuk.1.823.1, eugene.0100010607, eugene.0600010263, eugene.0600010004, ost_08_013_070, eugene.1300010195, ost_09_011_082, fgenesh1_pg.C_Chr_9000019, IGO_eugene.1800010091, gwEuk.7.253.1, eugene.0600010211, eugene.0600010209, eugene.1900010023, e_gwEuk.1.141.1, estExt_fgenesh1_pg.C_Chr_140175, e_gwEuk.10.318.1, eugene.1000010083, e_gwEuk.15.182.1, eugene.0500010148, eugene.0200010393, eugene.0100010285, eugene.0100010297, fgenesh1_pm.C_Chr_5000040,
e_gwEuk.6.244.1, ost_07_006_076, ost_08_011_111, gwEuk.20.339.1, eugene.1600010192, eugene.0800010384, gwEuk.3.648.1, estExt_fgenesh1_pg.C_Chr_40093, eugene.2000010094, ost_06_005_119, e_gwEuk.7.214.1, eugene.0400010155, e_gwEuk.4.106.1, e_gwEuk.11.159.1, fgenesh1_pm.C_Chr_16000013, eugene.1700010091, e_gwEuk.18.4.1, fgenesh1_pg.C_Chr_16000090, e_gwEuk.20.365.1, e_gwEuk.6.269.1, eugene.1100010001, ost_01_030_008, estExt_fgenesh1_pg.C_Chr_80272, eugene.0100010531, eugene.1100010316,
eugene.1200010211, e_gwEuk.3.496.1, estExt_Genewise_ext.C_Chr_160186, e_gwEuk.6.46.1, eugene.1300010121, eugene1.1.0200011120, eugene.1900010082, eugene.0800010104, ost_14_013_033, eugene.1300010243, e_gwEuk.21.144.1, eugene.2100010173, fgenesh1_pg.C_Chr_16000165, e_gwEuk.11.307.1, eugene.1400010090, eugene.1600010203, eugene.0300010424, gwEuk.16.74.1, eugene.1000010359, fgenesh1_pg.C_Chr_15000163, e_gwEuk.3.65.1, eugene.1600010130, fgenesh1_pg.C_Chr_2000326, eugene.1600010169, fgenesh1_pg.C_Chr_9000284,
estExt_fgenesh1_pg.C_Chr_170026, e_gwEuk.9.29.1, eugene.0500010188, estExt_fgenesh1_pg.C_Chr_10418, eugene.1300010294, ost_10_014_005, ost_07_003_102, fgenesh1_pg.C_Chr_13000047, eugene.1300010057, fgenesh1_pg.C_Chr_18000031, eugene.0300010375, ost_06_004_072, e_gwEuk.20.116.1, ost_05_021_090, eugene.1400010268, estExt_GenewiseEukaryote.C_Chr_30250, eugene.0400010530, estExt_GenewiseEukaryote.C_Chr_40085, eugene.0300010306, estExt_fgenesh1_pg.C_Chr_170023, e_gwEuk.11.36.1, gwEuk.16.93.1, fgenesh1_pg.C_Chr_4000164, eugene.0500010325, eugene.0700010198,
eugene.1000010228, eugene.1100010008, eugene.0100010641, ost_12_002_055, eugene.1600010105, eugene.0100010039, eugene.0100010270, ost_20_008_018, eugene.1200010062, ost_16_001_078, gwEuk.6.605.1, eugene.1700010069, eugene.1200010126, ost_02_003_052, eugene.1300010090, e_gwEuk.16.183.1, eugene.0700010372, eugene.0200010477, estExt_GenewiseEukaryote.C_Chr_90059, e_gwEuk.8.272.1, gwEuk.6.396.1, gwEuk.1.672.1, estExt_Genewise_ext.C_Chr_110077, e_gwEuk.12.171.1, fgenesh1_pg.C_Chr_6000076,
eugene.2000010044, gwEuk.2.548.1, fgenesh1_pg.C_Chr_14000181, e_gwEuk.3.217.1, fgenesh1_pg.C_Chr_4000311, gwEuk.4.216.1, e_gwEuk.4.71.1, e_gwEuk.4.548.1, fgenesh1_pg.C_Chr_7000177, estExt_Genewise_ext.C_Chr_50014, fgenesh1_pg.C_Chr_17000006, eugene.1700010020, fgenesh1_pg.C_Chr_1000194, gwEuk.11.316.1, fgenesh1_pg.C_Chr_2000020, fgenesh1_pm.C_Chr_5000007, e_gwEuk.10.372.1, eugene.1100010301, ost_03_011_107, e_gwEuk.12.226.1, eugene.0100010111, gwEuk.14.134.1, e_gwEuk.6.150.1, eugene.0100010257, eugene.1100010315,
e_gwEuk.3.106.1, fgenesh1_pg.C_Chr_7000132, eugene.1500010153, e_gwEuk.6.165.1, eugene.1700010037, estExt_Genewise_ext.C_Chr_30439, fgenesh1_pg.C_Chr_20000114, fgenesh1_pg.C_Chr_6000086, estExt_fgenesh1_pg.C_Chr_170130, ost_05_021_042, eugene.0300010363, e_gwEuk.1.293.1, eugene.1600010077, eugene.0400010453, eugene.0300010348, gwEuk.1.92.1, gwEuk.3.135.1, e_gwEuk.5.28.1, fgenesh1_pm.C_Chr_6000025, eugene.1200010312, fgenesh1_pg.C_Chr_15000085, eugene.1200010137, e_gwEuk.12.242.1, e_gwEuk.9.173.1, estExt_fgenesh1_pg.C_Chr_70300,
e_gwEuk.9.97.1, estExt_GenewiseEukaryote.C_Chr_20542, eugene.0200010323, eugene.1100010235, gwEuk.1.254.1, e_gwEuk.1.791.1, eugene.0200010217, ost_05_021_050, estExt_fgenesh1_pg.C_Chr_10464, estExt_GenewiseEukaryote.C_Chr_40042, eugene.0900010004, eugene.0500010393, fgenesh1_pg.C_Chr_14000239, eugene.0200010300, ost_05_014_078, eugene1.1.0200012190, estExt_Genewise_ext.C_Chr_60076, eugene.0200010098, gwEuk.5.519.1, gwEuk.21.91.1, eugene.0300010056, e_gwEuk.9.334.1, eugene.0500010051, fgenesh1_pm.C_Chr_14000003, eugene.1400010038,
gwEuk.7.33.1, e_gwEuk.6.265.1, fgenesh1_pg.C_Chr_7000281, gwEuk.9.124.1, gwEuk.11.115.1, fgenesh1_pm.C_Chr_5000042, eugene.1400010178, fgenesh1_pg.C_Chr_15000083, eugene.2000010050, e_gwEuk.20.280.1, eugene.1000010134, fgenesh1_pg.C_Chr_3000138, eugene.0400010358, eugene1.1.0200012250, e_gwEuk.19.54.1, e_gwEuk.4.672.1, fgenesh1_pg.C_Chr_4000087, e_gwEuk.12.108.1, C_Chr_12000042, ost_12_012_097, fgenesh1_pg.C_Chr_1000223, eugene.0900010307, e_gwEuk.6.723.1, eugene.1700010023, ost_10_004_029,
estExt_Genewise_ext.C_Chr_80234, eugene.0400010462, ost_04_019_103, eugene.0500010296, gwEuk.9.394.1, gwEuk.7.193.1, estExt_Genewise_ext.C_Chr_120387, fgenesh1_pg.C_Chr_17000045, e_gwEuk.2.357.1, eugene.0100010009, estExt_fgenesh1_pg.C_Chr_100119, e_gwEuk.4.402.1, eugene.1100010264, eugene.0300010570, ost_08_008_054, eugene.0300010524, eugene.0900010336, e_gwEuk.7.238.1, eugene.0500010345, e_gwEuk.6.649.1, e_gwEuk.16.127.1, ost_09_001_128, fgenesh1_pg.C_Chr_16000138, eugene.1000010048, e_gwEuk.5.382.1,
eugene.0300010492, ost_14_012_041, ost_16_010_016, fgenesh1_pg.C_Chr_12000019, eugene.0600010128, eugene.0300010117, gwEuk.16.326.1, ost_21_008_042, e_gwEuk.10.121.1, eugene.2100010013, eugene.0900010105, e_gwEuk.10.366.1, eugene.0100010686, estExt_Genewise_ext.C_Chr_100051, gwEuk.8.458.1, eugene.1000010129, estExt_fgenesh1_pg.C_Chr_160048, eugene.0200010223, fgenesh1_pg.C_Chr_5000262, eugene.0100010530, fgenesh1_pg.C_Chr_1000434, ost_07_002_086, fgenesh1_pg.C_Chr_6000101, e_gwEuk.16.312.1, C_Chr_10000003,
eugene.1100010317, fgenesh1_pg.C_Chr_20000198, e_gwEuk.2.347.1, eugene.2100010019, ost_03_010_045, eugene.0400010189, e_gwEuk.1.799.1, eugene.0300010343, eugene.0300010329, estExt_Genewise_ext.C_Chr_10621, eugene.0600010223, e_gwEuk.14.189.1, fgenesh1_pm.C_Chr_4000067, gwEuk.1.652.1, ost_12_008_031, e_gwEuk.7.551.1, e_gwEuk.5.496.1, eugene.0300010596, e_gwEuk.10.512.1, fgenesh1_pg.C_Chr_4000151, estExt_Genewise_ext.C_Chr_210231, estExt_GenewiseEukaryote.C_Chr_20080, ost_08_001_103, eugene.2100010056, ost_04_004_099,
eugene.0900010036, eugene.0100010562, fgenesh1_pg.C_Chr_3000447, eugene.0100010188, e_gwEuk.4.545.1, e_gwEuk.6.34.1, eugene.1000010146, e_gwEuk.8.310.1, eugene.2100010039, eugene.0100010665, gwEuk.8.313.1, ost_19_004_004, e_gwEuk.6.10.1, eugene.1000010293, fgenesh1_pg.C_Chr_1000379, gwEuk.20.504.1, estExt_Genewise_ext.C_Chr_110458, e_gwEuk.5.635.1, gwEuk.1.724.1, fgenesh1_pm.C_Chr_9000004, eugene.0700010388, eugene.0600010010, gwEuk.8.102.1, C_Chr_3000009, eugene.1600010190,
fgenesh1_pm.C_Chr_13000021, e_gwEuk.17.12.1, estExt_fgenesh1_pm.C_Chr_120069, eugene.1600010106, eugene.0300010505, ost_04_004_052, ost_08_004_008-1, eugene.0300010219, fgenesh1_pg.C_Chr_10000053, e_gwEuk.16.4.1, eugene.0900010254, eugene.1700010175, eugene.0900010250, eugene.0700010463, eugene.0700010299, eugene.1400010252, fgenesh1_pg.C_Chr_15000028, gwEuk.6.618.1, eugene.0600010440, gwEuk.5.156.1, ost_11_009_044, eugene.0600010300, e_gwEuk.3.802.1, e_gwEuk.2.483.1, fgenesh1_pg.C_Chr_3000385,
fgenesh1_pg.C_Chr_9000153, e_gwEuk.15.345.1, fgenesh1_pg.C_Chr_8000115, ost_02_015_066, C_Chr_6000036, e_gwEuk.5.229.1, eugene1.1.0200012580, estExt_fgenesh1_pm.C_Chr_10088, fgenesh1_pg.C_Chr_9000017, e_gwEuk.3.608.1, gwEuk.14.171.1, ost_07_018_049, ost_20_013_112, e_gwEuk.4.118.1, eugene.0500010067, eugene.1400010295, e_gwEuk.2.82.1, fgenesh1_pg.C_Chr_11000210, estExt_fgenesh1_pg.C_Chr_80088, ost_14_009_089, ost_03_009_003, fgenesh1_pm.C_Chr_8000032, eugene.0800010020, gwEuk.11.188.1, eugene.0500010255,
eugene.0500010117, eugene.0600010122, e_gwEuk.1.466.1, gwEuk.11.101.1, eugene.0100010064, fgenesh1_pg.C_Chr_4000223, eugene.2000010193, ost_16_009_021, eugene.1700010205, eugene.0600010257, eugene.0700010215, gwEuk.5.355.1, e_gwEuk.10.39.1, eugene.0800010363, ost_20_003_107, eugene.0700010284, fgenesh1_pg.C_Chr_12000008, e_gwEuk.14.273.1, fgenesh1_pg.C_Chr_4000333, e_gwEuk.16.88.1, estExt_fgenesh1_pg.C_Chr_140082, eugene.0400010100, eugene.0900010312, eugene.0400010028, fgenesh1_pg.C_Chr_3000101,
eugene1.1.0200012160, fgenesh1_pg.C_Chr_18000047, gwEuk.20.271.1, fgenesh1_pg.C_Chr_10000043, eugene.0800010156, gwEuk.7.306.1, eugene.0900010074, eugene.0800010024, estExt_GenewiseEukaryote.C_Chr_50491, fgenesh1_pg.C_Chr_16000003, eugene.0800010301, eugene.0900010339, eugene.0800010215, eugene.1000010326, eugene.1700010148, gwEuk.1.591.1, fgenesh1_pm.C_Chr_8000041, gwEuk.10.472.1, fgenesh1_pg.C_Chr_8000210, e_gwEuk.10.128.1, fgenesh1_pg.C_Chr_21000128, eugene.1400010305, gwEuk.7.445.1, fgenesh1_pg.C_Chr_9000054, gwEuk.4.452.1,
eugene.1400010118, estExt_Genewise_ext.C_Chr_130203, eugene.1000010052, eugene.0500010033, ost_07_012_093, gwEuk.18.58.1, gwEuk.14.432.1, eugene.0800010377, ost_10_012_076, eugene.0700010451, gwEuk.4.591.1, eugene.0300010058, estExt_Genewise_ext.C_Chr_120392, gwEuk.9.31.1, fgenesh1_pm.C_Chr_6000036, eugene.0700010395, eugene.1200010007, eugene.0400010203, eugene.1700010150, e_gwEuk.6.270.1, e_gwEuk.14.40.1, ost_13_008_096, gwEuk.7.568.1, eugene.0500010276, eugene.2100010110,
gwEuk.9.569.1, eugene.1300010091, eugene.0300010325, fgenesh1_pg.C_Chr_2000002, e_gwEuk.12.98.1, estExt_fgenesh1_pg.C_Chr_20337, ost_18_003_017, eugene.1500010099, eugene.1400010224, gwEuk.5.291.1, eugene.1700010016, eugene.1000010360, e_gwEuk.5.521.1, eugene.2000010089, eugene.1400010007, eugene.0200010482, gwEuk.4.608.1, gwEuk.20.383.1, C_Chr_5000148, estExt_fgenesh1_pg.C_Chr_150099, e_gwEuk.1.270.1, gwEuk.6.641.1, eugene.0800010320, estExt_Genewise_ext.C_Chr_130364, gwEuk.3.351.1,
estExt_fgenesh1_pg.C_Chr_50071, gwEuk.15.46.1, fgenesh1_pm.C_Chr_15000038, eugene.0700010145, fgenesh1_pg.C_Chr_16000083, fgenesh1_pg.C_Chr_8000066, eugene.1500010014, estExt_GenewiseEukaryote.C_Chr_20348, e_gwEuk.1.165.1, e_gwEuk.8.9.1, eugene.0400010539, fgenesh1_pg.C_Chr_11000152, estExt_Genewise_ext.C_Chr_80011, gwEuk.3.395.1, gwEuk.4.79.1, eugene.0700010182, e_gwEuk.16.60.1, estExt_fgenesh1_pm.C_Chr_130050, e_gwEuk.20.489.1, fgenesh1_pm.C_Chr_20000045, fgenesh1_pm.C_Chr_13000059, estExt_Genewise_ext.C_Chr_30359, ost_13_002_103, fgenesh1_pg.C_Chr_3000015, e_gwEuk.4.261.1,
estExt_Genewise_ext.C_Chr_40552, ost_06_015_025, eugene.0700010121, gwEuk.1.825.1, eugene.0100010478, e_gwEuk.14.426.1, eugene.0500010434, e_gwEuk.2.599.1, eugene.0700010206, eugene.0900010230, C_Chr_9000071, eugene.1100010224, gwEuk.13.359.1, eugene.1600010037, eugene.0200010342, e_gwEuk.1.478.1, C_Chr_6000056, eugene.2000010024, e_gwEuk.4.479.1, ost_21_002_021, eugene.1300010067, gwEuk.8.20.1, eugene.1500010122, e_gwEuk.16.335.1, e_gwEuk.1.552.1,
eugene.0100010153, e_gwEuk.16.164.1, estExt_fgenesh1_pg.C_Chr_100029, eugene.0900010091, fgenesh1_pg.C_Chr_8000264, gwEuk.1.804.1, eugene.0100010430, ost_04_023_055, eugene.1800010019, eugene.0700010038, e_gwEuk.15.225.1, eugene.1100010267, e_gwEuk.4.205.1, e_gwEuk.10.493.1, e_gwEuk.5.67.1, eugene1.1.0200012070, eugene.1700010006, estExt_fgenesh1_pg.C_Chr_40020, gwEuk.20.73.1, estExt_GenewiseEukaryote.C_Chr_20009, ost_05_014_074, e_gwEuk.17.103.1, e_gwEuk.9.217.1, eugene.0700010139, estExt_Genewise_ext.C_Chr_40540,
eugene.1800010092, fgenesh1_pg.C_Chr_20000042, fgenesh1_pg.C_Chr_9000180, eugene.1700010193, estExt_fgenesh1_pg.C_Chr_180059, eugene.0700010063, estExt_GenewiseEukaryote.C_Chr_20419, eugene.0700010364, estExt_fgenesh1_pg.C_Chr_30250, gwEuk.1.655.1, eugene.0100010584, eugene.0900010026, eugene.0400010531, fgenesh1_pg.C_Chr_12000127, estExt_fgenesh1_pg.C_Chr_100074, eugene.0700010442, ost_04_005_098, eugene.1300010227, ost_11_012_030, fgenesh1_pg.C_Chr_2000097, e_gwEuk.12.413.1, estExt_fgenesh1_pg.C_Chr_150146, e_gwEuk.3.352.1, eugene.2000010248, estExt_fgenesh1_pm.C_Chr_120004,
eugene.2000010188, eugene.1300010234, fgenesh1_pg.C_Chr_16000178, fgenesh1_pm.C_Chr_1000039, eugene.1300010288, eugene.1000010054, gwEuk.17.33.1, eugene.0200010227, e_gwEuk.9.140.1, gwEuk.4.609.1, ost_11_004_019, ost_05_019_092, eugene.0900010247, eugene.0300010042, eugene.1700010005, fgenesh1_pg.C_Chr_15000090, estExt_fgenesh1_pg.C_Chr_50027, estExt_GenewiseEukaryote.C_Chr_120109, e_gwEuk.6.6.1, eugene.0400010417, eugene.0800010001, C_Chr_12000100, eugene.1000010348, eugene.1500010097, fgenesh1_pg.C_Chr_14000010,
eugene.1800010096, ost_06_011_074, eugene.1400010290, eugene.0400010279, eugene.0700010119, gwEuk.3.613.1, gwEuk.10.443.1, e_gwEuk.9.276.1, e_gwEuk.4.185.1, eugene.0500010135, ost_03_003_087, estExt_fgenesh1_pg.C_Chr_80292, eugene.0400010174, fgenesh1_pg.C_Chr_12000140, ost_09_017_077, fgenesh1_pm.C_Chr_5000073, e_gwEuk.10.317.1, eugene.0100010455, eugene.0500010456, estExt_fgenesh1_pg.C_Chr_70021, e_gwEuk.17.139.1, eugene.0500010134, eugene.0100010679, gwEuk.7.488.1, fgenesh1_pm.C_Chr_6000009,
eugene.1200010100, ost_08_012_081, ost_04_018_003, eugene.0600010166, fgenesh1_pg.C_Chr_4000019, estExt_fgenesh1_pg.C_Chr_30399, eugene.0700010055, e_gwEuk.10.71.1, eugene.0800010105, eugene.0700010293, eugene.1500010115, e_gwEuk.6.42.1, eugene.1500010256, eugene.0300010515, e_gwEuk.10.355.1, ost_21_006_081, e_gwEuk.11.367.1, estExt_fgenesh1_pg.C_Chr_90031, eugene.0100010231, eugene.1100010233, eugene.1700010166, gwEuk.2.416.1, gwEuk.10.179.1, eugene.0600010172, fgenesh1_pg.C_Chr_2000013,
eugene.0200010326, e_gwEuk.8.6.1, eugene.0400010331, eugene.2100010147, fgenesh1_pg.C_Chr_16000180, eugene.0200010174, gwEuk.1.723.1, eugene.1300010039, gwEuk.3.622.1, e_gwEuk.8.95.1, eugene.0300010129, eugene.0900010109, fgenesh1_pg.C_Chr_4000382, estExt_fgenesh1_pg.C_Chr_60082, eugene.0100010472, fgenesh1_pg.C_Chr_2000330
